Glycerol degradation via glycerol kinase pathway in Paenibacillus albus

Class: Polyol metabolism. Proteins placed by automatic annotation (unreviewed entries).

Sub-pathway: sn-glycerol 3-phosphate from glycerol
Step 1 of 1: glycerol kinase (EC 2.7.1.30). Genes: glpK (EJC50_12165, A0A3S9A3M0), glpK (EJC50_06835, A0A3S9ACU5)
  glycerol + ATP = sn-glycerol 3-phosphate + ADP + H(+) [RHEA:21644]

Sub-pathway: glycerone phosphate from sn-glycerol 3-phosphate (anaerobic route)
Step 1 of 1: glycerol-3-phosphate dehydrogenase (EC 1.1.5.3). Genes: EJC50_06830 (A0A3S9A133), EJC50_12170 (A0A3S9A3L4)
  a quinone + sn-glycerol 3-phosphate = dihydroxyacetone phosphate + a quinol [RHEA:18977]
